RrC8582_p1 targets (part 1 of 3)
Raphanus raphanistrum, PlantRegMap

Method: promoter scan with the factor's binding motif, no further support

Genes with the motif in their promoter (7121):
RrC496_p3, RrC7480_p1, RrC11543_p1, RrC2224_p1, RrC318_p6, RrC14540_p1, RrC1349_p2, RrC11259_p2, RrC1366_p3, RrC4774_p2, RrC624_p8, RrC964_p2, RrC3468_p1, RrC13764_p1, RrC6523_p1, RrC44414_p1, RrC4584_p2, RrC4269_p2, RrC1758_p5, RrC365_p1, RrC1298_p1, RrC382_p6, RrC5332_p2, RrC50978_p1, RrC4772_p3,
RrC347_p2, RrC950_p4, RrC1231_p4, RrC18196_p1, RrC5114_p1, RrC7625_p1, RrC424_p8, RrC9694_p1, RrC1064_p2, RrC10366_p1, RrC2991_p3, RrC15811_p1, RrC19299_p2, RrC5675_p4, RrC579_p1, RrC6601_p1, RrC1559_p1, RrC552_p3, RrC9719_p2, RrC550_p1, RrC903_p2, RrC9092_p1, RrC67_p4, RrC2823_p4, RrC6360_p1,
RrC208_p1, RrC5980_p2, RrC8528_p1, RrC809_p2, RrC4966_p3, RrC4217_p2, RrC2498_p1, RrC82_p2, RrC12138_p1, RrC200_p4, RrC2466_p1, RrC1473_p6, RrC184_p1, RrC1721_p2, RrC13663_p1, RrC1778_p3, RrC10317_p3, RrC18477_p1, RrC13488_p1, RrC9042_p1, RrC11784_p1, RrC844_p6, RrC17696_p1, RrC941_p2, RrC15490_p1,
RrC1308_p2, RrC779_p4, RrC14744_p1, RrC6141_p1, RrC4025_p1, RrC22973_p1, RrC2797_p4, RrC6261_p2, RrC1389_p1, RrC3800_p2, RrC6713_p3, RrC582_p4, RrC4757_p3, RrC24181_p1, RrC17915_p1, RrC39065_p1, RrC1643_p3, RrC2474_p3, RrC1793_p3, RrC3681_p1, RrC209_p1, RrC2909_p5, RrC447_p5, RrC381_p4, RrC602_p6,
RrC16238_p1, RrC999_p2, RrC4197_p2, RrC3030_p4, RrC570_p4, RrC1408_p1, RrC3333_p1, RrC12263_p2, RrC1919_p4, RrC12240_p1, RrC9688_p1, RrC192_p9, RrC859_p6, RrC10843_p1, RrC1510_p3, RrC7099_p1, RrC14724_p1, RrC16966_p1, RrC15617_p1, RrC11028_p1, RrC6106_p1, RrC15162_p1, RrC12874_p1, RrC6770_p2, RrC14327_p1,
RrC489_p6, RrC8027_p2, RrC6384_p2, RrC15445_p2, RrC8185_p2, RrC1761_p3, RrC2729_p3, RrC32259_p1, RrC158_p4, RrC2344_p2, RrC811_p5, RrC7868_p2, RrC1528_p1, RrC3668_p4, RrC6113_p1, RrC7047_p2, RrC17582_p2, RrC3508_p1, RrC3674_p1, RrC1838_p2, RrC69_p1, RrC763_p5, RrC20413_p1, RrC1138_p5, RrC323_p4,
RrC1722_p2, RrC8796_p1, RrC6734_p2, RrC4218_p3, RrC7831_p2, RrC7653_p1, RrC116_p8, RrC4242_p1, RrC8172_p1, RrC534_p5, RrC47139_p1, RrC17947_p1, RrC1990_p3, RrC7124_p1, RrC51961_p1, RrC15738_p1, RrC2773_p5, RrC12508_p1, RrC24977_p1, RrC1435_p2, RrC5823_p1, RrC12193_p1, RrC1978_p2, RrC13437_p1, RrC13608_p1,
RrC163_p6, RrC5424_p3, RrC3674_p3, RrC11211_p2, RrC11055_p2, RrC503_p3, RrC1299_p3, RrC1359_p3, RrC13685_p1, RrC1537_p4, RrC176_p7, RrC4904_p4, RrC519_p8, RrC4093_p1, RrC12904_p1, RrC30010_p1, RrC990_p6, RrC8431_p1, RrC516_p3, RrC284_p4, RrC386_p7, RrC15994_p1, RrC11497_p2, RrC28988_p1, RrC5091_p3,
RrC7594_p1, RrC14727_p1, RrC3567_p4, RrC3347_p3, RrC9633_p2, RrC4663_p6, RrC908_p8, RrC258_p3, RrC11519_p2, RrC6356_p2, RrC5236_p1, RrC3695_p4, RrC1451_p4, RrC3040_p2, RrC1719_p5, RrC14015_p1, RrC17139_p2, RrC26487_p1, RrC24160_p1, RrC22249_p2, RrC24244_p1, RrC8264_p1, RrC4550_p2, RrC6738_p1, RrC2416_p3,
RrC918_p5, RrC5051_p1, RrC21365_p1, RrC3712_p2, RrC856_p6, RrC31098_p1, RrC13547_p1, RrC1270_p2, RrC4917_p3, RrC24720_p1, RrC20217_p1, RrC10096_p2, RrC7635_p1, RrC5899_p3, RrC12782_p2, RrC2027_p2, RrC13585_p1, RrC23208_p1, RrC33_p11, RrC2458_p1, RrC2382_p2, RrC2221_p4, RrC30180_p1, RrC13920_p2, RrC8094_p2,
RrC1211_p2, RrC28968_p2, RrC1021_p3, RrC5223_p1, RrC7425_p3, RrC2449_p3, RrC4660_p2, RrC3857_p1, RrC9368_p2, RrC10_p9, RrC10490_p2, RrC14754_p1, RrC1767_p5, RrC7191_p1, RrC2819_p4, RrC7358_p1, RrC988_p1, RrC3342_p1, RrC17042_p2, RrC2912_p4, RrC624_p1, RrC17508_p2, RrC11594_p1, RrC98_p3, RrC7137_p3,
RrC1353_p1, RrC6122_p1, RrC4256_p1, RrC275_p8, RrC2573_p1, RrC8876_p1, RrC2372_p2, RrC298_p4, RrC26962_p1, RrC2292_p6, RrC800_p7, RrC4126_p5, RrC6682_p2, RrC1318_p4, RrC1772_p1, RrC12120_p1, RrC829_p3, RrC33_p6, RrC21182_p1, RrC130_p2, RrC173_p11, RrC54_p14, RrC8097_p3, RrC1951_p2, RrC21576_p1,
RrC602_p7, RrC12961_p1, RrC12747_p1, RrC15633_p2, RrC232_p3, RrC1575_p3, RrC1607_p1, RrC9310_p2, RrC4723_p1, RrC124_p8, RrC6708_p1, RrC20966_p1, RrC6151_p1, RrC16896_p1, RrC13274_p1, RrC1370_p2, RrC5992_p1, RrC15980_p1, RrC18784_p1, RrC23773_p1, RrC1812_p2, RrC467_p5, RrC9086_p3, RrC1461_p2, RrC7089_p2,
RrC14764_p1, RrC835_p1, RrC582_p5, RrC10211_p2, RrC8528_p2, RrC11320_p4, RrC11010_p1, RrC1549_p5, RrC5177_p2, RrC2403_p2, RrC862_p1, RrC342_p6, RrC4069_p1, RrC1868_p2, RrC28020_p2, RrC707_p4, RrC10079_p4, RrC4643_p2, RrC2647_p2, RrC644_p1, RrC20222_p1, RrC3522_p2, RrC14269_p1, RrC8722_p1, RrC12762_p2,
RrC8827_p3, RrC5581_p2, RrC1009_p3, RrC33526_p1, RrC1633_p3, RrC976_p3, RrC8588_p1, RrC2653_p2, RrC11930_p1, RrC15948_p1, RrC19246_p1, RrC2664_p1, RrC4177_p2, RrC2963_p3, RrC17935_p2, RrC11233_p1, RrC1969_p1, RrC40_p11, RrC911_p3, RrC564_p2, RrC598_p5, RrC2235_p4, RrC719_p2, RrC735_p1, RrC4992_p2,
RrC10626_p2, RrC953_p5, RrC20514_p1, RrC900_p6, RrC7897_p2, RrC11892_p2, RrC7048_p1, RrC14273_p2, RrC17181_p1, RrC707_p2, RrC1739_p5, RrC637_p6, RrC54160_p1, RrC4239_p1, RrC2003_p6, RrC618_p3, RrC867_p1, RrC8495_p2, RrC235_p1, RrC978_p1, RrC13074_p3, RrC9008_p1, RrC2510_p3, RrC1642_p2, RrC1824_p4,
RrC2149_p3, RrC6237_p1, RrC2627_p4, RrC2389_p1, RrC4777_p1, RrC1840_p5, RrC4896_p1, RrC1650_p3, RrC6394_p2, RrC3024_p1, RrC6635_p1, RrC4907_p1, RrC10187_p1, RrC12990_p2, RrC23393_p1, RrC345_p5, RrC169_p2, RrC215_p3, RrC1454_p5, RrC3161_p1, RrC1115_p5, RrC2743_p2, RrC3783_p1, RrC36_p6, RrC500_p4,
RrC6108_p2, RrC2317_p2, RrC8615_p1, RrC2304_p1, RrC10407_p1, RrC14105_p1, RrC2536_p3, RrC3633_p2, RrC2433_p5, RrC5664_p1, RrC7642_p1, RrC3201_p1, RrC53288_p1, RrC1770_p2, RrC22288_p1, RrC793_p1, RrC2090_p3, RrC1401_p6, RrC6855_p1, RrC10923_p1, RrC5165_p2, RrC13388_p2, RrC11355_p2, RrC127_p11, RrC2098_p1,
RrC23883_p1, RrC4128_p2, RrC2043_p1, RrC2912_p3, RrC6965_p2, RrC3234_p2, RrC16653_p1, RrC12778_p1, RrC95_p3, RrC736_p9, RrC3395_p4, RrC6219_p2, RrC6446_p1, RrC777_p7, RrC14_p12, RrC21017_p1, RrC18355_p1, RrC4148_p2, RrC22524_p1, RrC657_p3, RrC8652_p4, RrC8871_p1, RrC1728_p1, RrC8385_p2, RrC6546_p1,
RrC5318_p3, RrC2392_p2, RrC21170_p1, RrC3832_p1, RrC23758_p1, RrC23830_p1, RrC14855_p1, RrC79_p10, RrC622_p3, RrC1285_p4, RrC3908_p3, RrC10265_p1, RrC1520_p3, RrC283_p9, RrC5580_p2, RrC4365_p1, RrC3689_p2, RrC16349_p1, RrC432_p3, RrC1788_p4, RrC183_p1, RrC17659_p2, RrC1454_p2, RrC13067_p1, RrC1110_p6,
RrC17203_p1, RrC4768_p3, RrC19947_p1, RrC12315_p1, RrC1484_p4, RrC14349_p1, RrC1937_p1, RrC13960_p1, RrC174_p9, RrC2591_p1, RrC5620_p3, RrC22123_p1, RrC229_p7, RrC1982_p2, RrC718_p5, RrC12606_p1, RrC11181_p3, RrC804_p5, RrC3847_p4, RrC7073_p2, RrC225_p3, RrC1256_p1, RrC5774_p1, RrC907_p3, RrC812_p2,
RrC4228_p1, RrC1774_p5, RrC548_p2, RrC8081_p1, RrC42715_p1, RrC10353_p1, RrC7335_p1, RrC3330_p2, RrC3586_p3, RrC77_p1, RrC1458_p1, RrC4476_p3, RrC1436_p1, RrC149_p3, RrC617_p6, RrC824_p6, RrC9235_p2, RrC4339_p1, RrC1030_p1, RrC7478_p1, RrC2041_p2, RrC15_p14, RrC534_p6, RrC5889_p1, RrC10497_p1,
RrC1048_p2, RrC30895_p1, RrC15956_p1, RrC3962_p2, RrC4155_p1, RrC745_p7, RrC10584_p1, RrC815_p7, RrC1654_p3, RrC2024_p2, RrC10617_p2, RrC130_p7, RrC6647_p1, RrC2264_p4, RrC14255_p1, RrC4675_p2, RrC953_p1, RrC5691_p2, RrC17927_p1, RrC18900_p1, RrC2557_p3, RrC4572_p3, RrC909_p5, RrC2_p9, RrC6133_p1,
RrC20387_p1, RrC5646_p1, RrC74_p4, RrC10606_p1, RrC102_p11, RrC4565_p1, RrC559_p10, RrC10228_p1, RrC3015_p3, RrC21162_p1, RrC7459_p1, RrC1252_p5, RrC12371_p1, RrC892_p3, RrC1796_p1, RrC941_p7, RrC3787_p2, RrC6722_p2, RrC585_p5, RrC3195_p2, RrC150_p7, RrC2685_p3, RrC2729_p2, RrC13544_p2, RrC2601_p1,
RrC4357_p3, RrC11848_p1, RrC3639_p4, RrC3461_p1, RrC10297_p1, RrC1339_p6, RrC1088_p1, RrC642_p6, RrC12279_p1, RrC1539_p4, RrC2123_p4, RrC32234_p1, RrC3834_p4, RrC3056_p1, RrC7590_p1, RrC17697_p1, RrC11807_p1, RrC5133_p3, RrC781_p7, RrC10222_p2, RrC13633_p1, RrC559_p5, RrC25258_p1, RrC11268_p1, RrC1913_p3,
RrC16687_p1, RrC9781_p1, RrC1914_p1, RrC1910_p1, RrC199_p4, RrC7736_p1, RrC1253_p4, RrC10860_p1, RrC7187_p2, RrC6733_p1, RrC19725_p1, RrC16071_p2, RrC5367_p1, RrC785_p3, RrC3392_p2, RrC3669_p1, RrC621_p3, RrC3341_p7, RrC21605_p1, RrC8527_p2, RrC8914_p1, RrC6139_p3, RrC25_p10, RrC511_p6, RrC4540_p1,
RrC113_p2, RrC4123_p1, RrC4719_p1, RrC7184_p1, RrC672_p2, RrC19221_p1, RrC3715_p2, RrC16655_p1, RrC591_p4, RrC21783_p1, RrC3084_p1, RrC7414_p3, RrC5694_p2, RrC272_p5, RrC12106_p1, RrC1609_p4, RrC889_p1, RrC17_p4, RrC2768_p3, RrC19204_p1, RrC27198_p1, RrC2_p14, RrC2799_p6, RrC6815_p1, RrC2973_p1,
RrC1055_p5, RrC318_p2, RrC4017_p1, RrC18178_p1, RrC83_p9, RrC43951_p1, RrC32556_p1, RrC13831_p1, RrC6409_p3, RrC147_p3, RrC1167_p6, RrC1114_p4, RrC17862_p1, RrC2011_p2, RrC10163_p2, RrC22450_p2, RrC36_p8, RrC6134_p3, RrC2079_p3, RrC19960_p1, RrC1269_p4, RrC5627_p2, RrC387_p6, RrC1413_p1, RrC118_p1,
RrC8709_p1, RrC680_p8, RrC3624_p3, RrC1227_p2, RrC3441_p2, RrC1070_p1, RrC9570_p1, RrC8571_p1, RrC2006_p3, RrC1236_p2, RrC6534_p1, RrC2660_p4, RrC11290_p1, RrC19474_p1, RrC18755_p1, RrC1792_p2, RrC1121_p7, RrC16369_p1, RrC6770_p1, RrC8270_p1, RrC606_p1, RrC1588_p5, RrC8196_p1, RrC33849_p1, RrC20274_p1,
RrC7372_p1, RrC16610_p1, RrC612_p4, RrC424_p4, RrC2636_p4, RrC17654_p1, RrC27434_p1, RrC32233_p1, RrC12168_p2, RrC4357_p2, RrC11365_p1, RrC3902_p3, RrC1339_p3, RrC28020_p1, RrC5383_p1, RrC2018_p3, RrC5112_p3, RrC11030_p3, RrC3823_p1, RrC5248_p1, RrC2071_p2, RrC3440_p3, RrC9400_p1, RrC11043_p2, RrC7858_p2,
RrC455_p1, RrC4234_p1, RrC11375_p2, RrC2432_p4, RrC1401_p1, RrC15964_p1, RrC9687_p1, RrC4602_p1, RrC698_p5, RrC4825_p1, RrC1121_p6, RrC13862_p1, RrC17562_p1, RrC1826_p1, RrC5154_p3, RrC5120_p3, RrC3704_p1, RrC10597_p1, RrC15274_p1, RrC240_p3, RrC15945_p1, RrC4322_p1, RrC3733_p1, RrC326_p2, RrC25561_p1,
RrC17714_p2, RrC5250_p3, RrC2556_p1, RrC4656_p1, RrC7590_p3, RrC7777_p1, RrC50_p6, RrC2184_p1, RrC271_p2, RrC2280_p2, RrC3500_p3, RrC9796_p1, RrC6518_p1, RrC13331_p2, RrC23136_p1, RrC4209_p3, RrC10564_p1, RrC5360_p1, RrC313_p12, RrC11336_p1, RrC1250_p3, RrC7715_p1, RrC2650_p5, RrC19440_p1, RrC1910_p2,
RrC6612_p1, RrC28828_p1, RrC20179_p1, RrC358_p2, RrC7706_p1, RrC2837_p1, RrC3055_p2, RrC2873_p1, RrC19246_p2, RrC4817_p1, RrC4561_p1, RrC3217_p1, RrC2523_p2, RrC1371_p2, RrC250_p3, RrC126_p8, RrC919_p4, RrC13508_p1, RrC798_p1, RrC3528_p2, RrC569_p2, RrC139_p1, RrC941_p5, RrC1951_p3, RrC165_p7,
RrC7587_p2, RrC1470_p3, RrC4622_p2, RrC3488_p2, RrC1243_p1, RrC10831_p2, RrC7309_p1, RrC13154_p2, RrC15563_p1, RrC10111_p1, RrC13351_p1, RrC8815_p2, RrC7733_p2, RrC1094_p2, RrC767_p2, RrC11_p9, RrC7814_p2, RrC111_p1, RrC3478_p2, RrC5303_p3, RrC15787_p1, RrC313_p3, RrC14538_p1, RrC7875_p1, RrC8730_p2,
RrC798_p6, RrC6876_p2, RrC18351_p1, RrC3983_p4, RrC269_p6, RrC20649_p1, RrC5199_p3, RrC25_p12, RrC4716_p2, RrC4667_p3, RrC8351_p2, RrC23491_p1, RrC2643_p3, RrC1346_p3, RrC334_p9, RrC1064_p3, RrC755_p3, RrC2483_p2, RrC4168_p1, RrC51107_p1, RrC22064_p1, RrC1254_p5, RrC2264_p2, RrC20441_p2, RrC1051_p6,
RrC11157_p1, RrC3834_p1, RrC16672_p1, RrC6511_p1, RrC25463_p1, RrC10209_p1, RrC1874_p1, RrC15269_p1, RrC9365_p1, RrC14890_p1, RrC8406_p1, RrC2660_p3, RrC10881_p1, RrC1917_p3, RrC1872_p2, RrC39187_p1, RrC501_p6, RrC5157_p1, RrC7320_p1, RrC3210_p3, RrC1472_p5, RrC2537_p1, RrC128_p11, RrC899_p3, RrC10844_p2,
RrC29344_p1, RrC8123_p2, RrC25262_p1, RrC7921_p5, RrC3807_p1, RrC35_p1, RrC6942_p2, RrC7410_p1, RrC8886_p2, RrC1068_p3, RrC4350_p1, RrC13100_p1, RrC5900_p3, RrC8058_p2, RrC1516_p3, RrC21700_p1, RrC2017_p1, RrC14567_p1, RrC2848_p3, RrC2935_p2, RrC313_p8, RrC11488_p1, RrC1985_p7, RrC6880_p1, RrC13301_p1,
RrC11562_p1, RrC3_p12, RrC9188_p1, RrC25204_p1, RrC2975_p2, RrC4733_p1, RrC5510_p4, RrC4970_p2, RrC4635_p1, RrC6214_p1, RrC16595_p1, RrC990_p3, RrC10393_p2, RrC1897_p4, RrC2382_p3, RrC2791_p1, RrC1843_p3, RrC5173_p2, RrC8341_p1, RrC4410_p2, RrC18525_p1, RrC1179_p6, RrC10959_p1, RrC2212_p4, RrC685_p8,
RrC19808_p1, RrC13928_p1, RrC897_p1, RrC19505_p1, RrC1045_p2, RrC96_p10, RrC7388_p1, RrC1455_p3, RrC4040_p1, RrC2088_p2, RrC456_p2, RrC1046_p7, RrC551_p1, RrC75_p5, RrC6860_p1, RrC20109_p1, RrC6421_p1, RrC2773_p7, RrC26519_p1, RrC1522_p5, RrC5760_p4, RrC3597_p3, RrC453_p3, RrC5978_p1, RrC10899_p2,
RrC404_p5, RrC1416_p1, RrC7326_p3, RrC8475_p2, RrC7572_p1, RrC15713_p1, RrC592_p2, RrC11812_p1, RrC12787_p1, RrC10137_p2, RrC13833_p1, RrC5482_p3, RrC3262_p3, RrC2668_p4, RrC1189_p1, RrC21759_p1, RrC5712_p1, RrC33019_p1, RrC17_p9, RrC18871_p1, RrC394_p6, RrC2990_p1, RrC18560_p1, RrC12605_p2, RrC3136_p4,
RrC359_p5, RrC701_p4, RrC12327_p1, RrC727_p4, RrC4461_p1, RrC7194_p2, RrC10055_p1, RrC3707_p1, RrC11_p12, RrC14992_p1, RrC2021_p6, RrC1541_p6, RrC11700_p3, RrC5079_p2, RrC1431_p5, RrC16048_p1, RrC20417_p1, RrC6711_p1, RrC17_p13, RrC7569_p4, RrC590_p4, RrC11739_p1, RrC1791_p4, RrC1419_p4, RrC9668_p1,
RrC3724_p1, RrC20_p12, RrC16929_p2, RrC11565_p1, RrC36864_p1, RrC2329_p3, RrC644_p2, RrC313_p7, RrC135_p5, RrC10233_p1, RrC5432_p4, RrC5054_p2, RrC9541_p1, RrC2033_p1, RrC2188_p5, RrC3918_p1, RrC539_p1, RrC22534_p1, RrC13149_p2, RrC27027_p1, RrC7725_p2, RrC788_p2, RrC26_p12, RrC127_p6, RrC707_p3,
RrC364_p1, RrC10496_p2, RrC973_p8, RrC7139_p1, RrC1366_p4, RrC424_p7, RrC2951_p3, RrC6074_p4, RrC12983_p1, RrC16522_p2, RrC116_p3, RrC17_p1, RrC4915_p2, RrC2174_p2, RrC32297_p1, RrC12766_p1, RrC5946_p2, RrC23785_p1, RrC5953_p1, RrC3184_p2, RrC9610_p2, RrC30477_p1, RrC2185_p3, RrC12786_p2, RrC180_p8,
RrC14348_p1, RrC2484_p5, RrC2022_p1, RrC3352_p1, RrC1243_p3, RrC5643_p1, RrC13930_p1, RrC705_p2, RrC11733_p1, RrC106_p3, RrC3703_p1, RrC13516_p2, RrC2568_p1, RrC5328_p2, RrC5370_p2, RrC3905_p1, RrC3167_p1, RrC3797_p1, RrC9462_p2, RrC18887_p1, RrC2168_p2, RrC14003_p2, RrC6836_p3, RrC6308_p1, RrC2649_p5,
RrC9431_p1, RrC23958_p1, RrC8522_p2, RrC15618_p1, RrC7871_p1, RrC7595_p3, RrC12145_p1, RrC2663_p5, RrC12578_p1, RrC4030_p4, RrC2644_p2, RrC953_p2, RrC6747_p1, RrC9194_p3, RrC3344_p1, RrC849_p2, RrC23171_p1, RrC4766_p5, RrC22052_p1, RrC1291_p4, RrC1649_p2, RrC19123_p1, RrC6897_p2, RrC10672_p1, RrC719_p9,
RrC195_p8, RrC19407_p1, RrC8861_p1, RrC6843_p1, RrC12107_p1, RrC17234_p2, RrC573_p1, RrC27135_p1, RrC832_p4, RrC2158_p3, RrC2553_p2, RrC1221_p4, RrC8723_p1, RrC1045_p3, RrC3967_p3, RrC8017_p2, RrC3946_p4, RrC6684_p2, RrC8372_p2, RrC622_p1, RrC460_p2, RrC880_p2, RrC15265_p1, RrC84_p8, RrC1574_p3,
RrC19958_p1, RrC14958_p1, RrC2859_p3, RrC3204_p2, RrC22337_p1, RrC32744_p1, RrC1800_p2, RrC3959_p1, RrC30708_p1, RrC764_p3, RrC7773_p1, RrC9525_p1, RrC2248_p3, RrC137_p6, RrC2343_p3, RrC7781_p2, RrC278_p3, RrC255_p6, RrC2334_p3, RrC31_p3, RrC10279_p1, RrC9230_p2, RrC6856_p2, RrC2756_p3, RrC1136_p9,
RrC4613_p2, RrC7825_p3, RrC1635_p1, RrC2628_p3, RrC4782_p4, RrC275_p7, RrC20530_p1, RrC44_p9, RrC21743_p1, RrC2508_p1, RrC10792_p1, RrC6405_p4, RrC13602_p2, RrC9696_p1, RrC5244_p1, RrC841_p5, RrC1127_p3, RrC1249_p3, RrC648_p2, RrC4694_p1, RrC5475_p2, RrC1348_p1, RrC781_p1, RrC11330_p2, RrC105_p1,
RrC104_p5, RrC4735_p1, RrC1187_p2, RrC6204_p6, RrC1501_p5, RrC10157_p3, RrC8368_p2, RrC199_p8, RrC2814_p2, RrC18462_p1, RrC39_p2, RrC23820_p1, RrC3607_p1, RrC431_p5, RrC14256_p1, RrC10559_p1, RrC499_p3, RrC1173_p1, RrC63_p9, RrC3317_p3, RrC9144_p1, RrC5013_p2, RrC7998_p1, RrC800_p2, RrC501_p5,
RrC2196_p2, RrC3038_p1, RrC3520_p2, RrC14056_p1, RrC9582_p1, RrC13177_p1, RrC5117_p1, RrC11345_p1, RrC2158_p1, RrC1602_p5, RrC14070_p1, RrC5629_p1, RrC90_p4, RrC7877_p1, RrC9035_p1, RrC3258_p5, RrC23690_p1, RrC2608_p1, RrC19124_p1, RrC9858_p1, RrC1853_p1, RrC598_p3, RrC6188_p1, RrC1674_p3, RrC1605_p2,
RrC203_p3, RrC917_p3, RrC13874_p1, RrC4380_p3, RrC8649_p1, RrC941_p4, RrC1801_p2, RrC1642_p1, RrC2657_p1, RrC3434_p1, RrC99_p10, RrC1376_p5, RrC34502_p1, RrC633_p7, RrC14779_p3, RrC553_p2, RrC19022_p1, RrC541_p9, RrC14049_p1, RrC2728_p2, RrC481_p7, RrC406_p4, RrC912_p2, RrC1174_p5, RrC15602_p2,
RrC1884_p3, RrC3488_p4, RrC5519_p1, RrC987_p4, RrC676_p4, RrC27441_p1, RrC3518_p2, RrC257_p2, RrC1106_p1, RrC666_p5, RrC6107_p3, RrC2806_p6, RrC3715_p3, RrC17309_p1, RrC6851_p1, RrC3677_p2, RrC6176_p1, RrC4236_p5, RrC1642_p3, RrC2651_p2, RrC2175_p2, RrC3258_p4, RrC4270_p3, RrC5907_p2, RrC10651_p1,
RrC9894_p2, RrC14534_p1, RrC1061_p1, RrC800_p4, RrC25611_p1, RrC971_p4, RrC5651_p2, RrC1284_p2, RrC628_p9, RrC11485_p2, RrC10141_p1, RrC19826_p1, RrC8734_p1, RrC2359_p2, RrC3309_p2, RrC1228_p4, RrC5961_p1, RrC14638_p1, RrC978_p5, RrC1058_p1, RrC12511_p2, RrC16230_p1, RrC419_p4, RrC733_p5, RrC1699_p6,
RrC17874_p2, RrC3416_p2, RrC4529_p2, RrC796_p5, RrC11297_p1, RrC3669_p2, RrC2977_p1, RrC10522_p1, RrC10256_p2, RrC109_p6, RrC4613_p3, RrC15925_p1, RrC4961_p4, RrC15026_p1, RrC4298_p2, RrC6697_p2, RrC20850_p2, RrC25033_p1, RrC2270_p2, RrC28677_p1, RrC18938_p1, RrC349_p2, RrC16590_p1, RrC15623_p1, RrC7008_p1,
RrC1099_p6, RrC12068_p2, RrC19724_p1, RrC14123_p1, RrC1606_p4, RrC644_p3, RrC185_p2, RrC13457_p1, RrC593_p1, RrC2765_p4, RrC121_p5, RrC359_p8, RrC8247_p3, RrC1652_p2, RrC3349_p3, RrC159_p3, RrC54_p7, RrC5528_p1, RrC29391_p1, RrC11985_p2, RrC5306_p1, RrC1413_p3, RrC3395_p5, RrC4924_p3, RrC28628_p1,
RrC13029_p1, RrC3047_p1, RrC641_p4, RrC35769_p1, RrC1097_p3, RrC279_p4, RrC7172_p2, RrC5227_p2, RrC2679_p1, RrC198_p5, RrC4304_p1, RrC17005_p1, RrC2909_p2, RrC5590_p5, RrC5425_p1, RrC20704_p1, RrC9609_p2, RrC68_p1, RrC875_p7, RrC1004_p3, RrC15752_p1, RrC27131_p1, RrC18904_p1, RrC6187_p1, RrC1561_p7,
RrC823_p9, RrC2377_p4, RrC269_p2, RrC9791_p2, RrC1609_p1, RrC3070_p1, RrC1111_p7, RrC2877_p1, RrC17852_p1, RrC153_p1, RrC73_p8, RrC5417_p2, RrC1729_p1, RrC17418_p2, RrC2120_p3, RrC2523_p1, RrC2170_p3, RrC7687_p4, RrC4764_p2, RrC8464_p1, RrC6597_p1, RrC7729_p1, RrC3082_p4, RrC3949_p4, RrC9880_p1,
RrC850_p3, RrC10596_p1, RrC6045_p2, RrC12242_p2, RrC54_p13, RrC2013_p1, RrC419_p5, RrC115_p8, RrC231_p7, RrC16275_p1, RrC19483_p1, RrC27687_p1, RrC4906_p2, RrC11372_p1, RrC13210_p1, RrC16_p11, RrC9038_p1, RrC3031_p1, RrC2193_p1, RrC1003_p4, RrC6796_p1, RrC26179_p1, RrC4480_p1, RrC31066_p1, RrC1313_p5,
RrC12576_p2, RrC16331_p1, RrC9_p8, RrC11638_p1, RrC64_p10, RrC23284_p1, RrC1498_p2, RrC9458_p3, RrC9387_p1, RrC16081_p2, RrC369_p4, RrC3279_p1, RrC7795_p1, RrC1036_p1, RrC1429_p2, RrC983_p1, RrC7304_p1, RrC25025_p1, RrC99_p5, RrC522_p5, RrC823_p10, RrC18229_p2, RrC520_p5, RrC714_p1, RrC11428_p1,
RrC1126_p3, RrC7247_p1, RrC6199_p3, RrC692_p3, RrC6613_p1, RrC6378_p3, RrC877_p7, RrC5121_p1, RrC1711_p6, RrC4301_p3, RrC7735_p2, RrC5521_p2, RrC391_p6, RrC878_p5, RrC4863_p1, RrC9018_p1, RrC4483_p4, RrC2500_p4, RrC6934_p2, RrC9280_p1, RrC1367_p2, RrC53_p3, RrC272_p1, RrC9537_p1, RrC1708_p3,
RrC32257_p1, RrC858_p3, RrC783_p3, RrC17832_p1, RrC1566_p1, RrC1457_p2, RrC16186_p1, RrC2526_p1, RrC3492_p2, RrC3065_p1, RrC935_p3, RrC429_p3, RrC25097_p1, RrC6453_p2, RrC11_p1, RrC384_p5, RrC1942_p1, RrC3421_p1, RrC873_p4, RrC10533_p1, RrC10831_p1, RrC6514_p3, RrC9865_p2, RrC1006_p5, RrC4554_p2,
RrC5809_p1, RrC9894_p1, RrC892_p1, RrC11756_p1, RrC84_p3, RrC2461_p1, RrC17167_p1, RrC836_p1, RrC9408_p2, RrC121_p7, RrC24497_p1, RrC5918_p2, RrC3758_p2, RrC346_p7, RrC6074_p3, RrC8192_p1, RrC1753_p1, RrC1021_p1, RrC2938_p3, RrC1_p17, RrC1691_p1, RrC27714_p1, RrC9768_p1, RrC2113_p3, RrC617_p1,
RrC1389_p3, RrC136_p10, RrC2068_p2, RrC1308_p5, RrC6821_p2, RrC39330_p1, RrC9791_p1, RrC6559_p1, RrC10193_p1, RrC12298_p1, RrC1137_p1, RrC1185_p1, RrC15257_p1, RrC19104_p1, RrC11635_p1, RrC61_p10, RrC2267_p4, RrC29_p11, RrC27490_p1, RrC854_p5, RrC7120_p3, RrC2591_p4, RrC6947_p3, RrC1496_p3, RrC234_p8,
RrC2816_p2, RrC5168_p2, RrC3614_p3, RrC726_p1, RrC413_p11, RrC965_p1, RrC19621_p2, RrC10087_p2, RrC356_p4, RrC895_p4, RrC313_p5, RrC814_p7, RrC2397_p4, RrC4717_p2, RrC2811_p5, RrC267_p4, RrC1179_p5, RrC7645_p2, RrC1285_p1, RrC32557_p1, RrC104_p9, RrC14903_p2, RrC24496_p1, RrC2765_p1, RrC3774_p2,
RrC4990_p2, RrC91_p3, RrC40016_p1, RrC3705_p2, RrC10490_p1, RrC1842_p5, RrC13934_p1, RrC9798_p1, RrC1780_p3, RrC2531_p2, RrC15452_p1, RrC3895_p1, RrC1355_p3, RrC3318_p3, RrC6114_p3, RrC2613_p2, RrC1429_p1, RrC1235_p3, RrC49_p6, RrC3095_p2, RrC823_p8, RrC8721_p1, RrC2632_p5, RrC4755_p1, RrC392_p7,
RrC6899_p1, RrC15136_p2, RrC1343_p2, RrC26622_p1, RrC14605_p2, RrC3148_p3, RrC4700_p1, RrC546_p7, RrC8440_p1, RrC1217_p2, RrC6263_p2, RrC1788_p3, RrC2576_p3, RrC4495_p2, RrC10650_p2, RrC1145_p5, RrC17879_p1, RrC11590_p2, RrC3398_p1, RrC1274_p1, RrC4577_p4, RrC1712_p3, RrC1230_p4, RrC10638_p1, RrC7887_p2,
RrC3118_p3, RrC14460_p1, RrC2289_p1, RrC1512_p1, RrC4287_p2, RrC8148_p1, RrC8600_p4, RrC10263_p1, RrC3054_p1, RrC1651_p3, RrC2808_p4, RrC918_p3, RrC2912_p2, RrC68_p10, RrC343_p1, RrC1148_p6, RrC16300_p1, RrC7400_p2, RrC506_p9, RrC11281_p1, RrC3476_p2, RrC16406_p1, RrC321_p5, RrC8687_p3, RrC14065_p2,
RrC27814_p1, RrC660_p4, RrC10536_p1, RrC4873_p2, RrC2380_p1, RrC28114_p2, RrC694_p2, RrC11361_p1, RrC640_p2, RrC1318_p6, RrC501_p3, RrC11655_p3, RrC11723_p2, RrC569_p4, RrC7002_p2, RrC4956_p1, RrC6003_p1, RrC198_p2, RrC2826_p1, RrC5392_p3, RrC1014_p1, RrC881_p7, RrC2644_p1, RrC4360_p4, RrC6382_p1,
RrC4758_p2, RrC149_p10, RrC10913_p1, RrC11224_p1, RrC4566_p1, RrC9006_p1, RrC19776_p1, RrC1552_p3, RrC753_p4, RrC2916_p2, RrC2170_p2, RrC26788_p1, RrC8036_p4, RrC350_p6, RrC17_p14, RrC5_p2, RrC12134_p1, RrC9910_p1, RrC350_p5, RrC27312_p1, RrC5019_p1, RrC1564_p2, RrC8613_p1, RrC1545_p7, RrC1046_p5,
RrC19130_p1, RrC10974_p2, RrC4396_p2, RrC10257_p2, RrC1708_p2, RrC1709_p1, RrC914_p2, RrC10390_p1, RrC781_p6, RrC9234_p2, RrC8496_p1, RrC1826_p6, RrC51658_p1, RrC465_p7, RrC14073_p1, RrC77_p12, RrC119_p9, RrC686_p10, RrC435_p5, RrC13688_p2, RrC554_p2, RrC943_p1, RrC16501_p1, RrC8211_p2, RrC2003_p1,
RrC5164_p2, RrC2936_p4, RrC929_p1, RrC13297_p1, RrC1485_p2, RrC3473_p1, RrC10467_p1, RrC1616_p1, RrC7716_p4, RrC762_p2, RrC502_p5, RrC146_p11, RrC1149_p5, RrC13758_p1, RrC3538_p1, RrC2161_p1, RrC5308_p2, RrC3440_p4, RrC468_p10, RrC4911_p1, RrC5021_p1, RrC16120_p1, RrC22386_p1, RrC32_p12, RrC4827_p2,
RrC22797_p1, RrC9233_p2, RrC42020_p1, RrC4935_p2, RrC72_p12, RrC2507_p1, RrC4905_p4, RrC13861_p1, RrC19693_p1, RrC154_p8, RrC9358_p3, RrC18345_p1, RrC3992_p1, RrC15036_p1, RrC662_p2, RrC12641_p1, RrC4969_p3, RrC52_p6, RrC1093_p3, RrC1027_p3, RrC5633_p1, RrC327_p7, RrC2552_p3, RrC13752_p1, RrC413_p6,
RrC3729_p1, RrC16151_p1, RrC5201_p1, RrC7261_p4, RrC600_p7, RrC1002_p4, RrC40464_p1, RrC70_p9, RrC3832_p3, RrC1804_p7, RrC297_p7, RrC19128_p1, RrC13266_p1, RrC5423_p3, RrC3402_p2, RrC91_p2, RrC1425_p3, RrC2867_p5, RrC1884_p5, RrC908_p2, RrC9480_p1, RrC1958_p1, RrC7940_p1, RrC7316_p1, RrC2504_p1,
RrC2665_p1, RrC1629_p1, RrC2166_p4, RrC65_p12, RrC9392_p1, RrC171_p10, RrC997_p4, RrC15278_p1, RrC23841_p1, RrC262_p2, RrC28192_p1, RrC1412_p1, RrC1947_p1, RrC14864_p1, RrC765_p4, RrC5362_p2, RrC5585_p1, RrC13212_p2, RrC19565_p1, RrC4104_p1, RrC566_p5, RrC28822_p1, RrC2515_p2, RrC17088_p1, RrC1164_p3,
RrC3721_p1, RrC3616_p3, RrC28893_p1, RrC10525_p1, RrC12312_p1, RrC1993_p3, RrC19195_p1, RrC2403_p1, RrC8295_p2, RrC4313_p2, RrC13240_p1, RrC5783_p2, RrC10552_p1, RrC11815_p1, RrC13554_p1, RrC20860_p1, RrC6661_p2, RrC7197_p1, RrC1263_p4, RrC1979_p3, RrC11187_p1, RrC277_p9, RrC1462_p2, RrC1560_p2, RrC5998_p2,
RrC80_p13, RrC12214_p1, RrC11702_p1, RrC3262_p2, RrC3457_p2, RrC2559_p2, RrC18412_p1, RrC314_p9, RrC28617_p1, RrC6056_p2, RrC6610_p1, RrC7205_p2, RrC3750_p3, RrC5140_p2, RrC5097_p1, RrC6115_p1, RrC17531_p1, RrC13680_p2, RrC4868_p1, RrC5925_p4, RrC10474_p1, RrC530_p1, RrC307_p5, RrC2059_p3, RrC7931_p1,
RrC29477_p1, RrC4563_p4, RrC15903_p1, RrC63_p13, RrC3997_p3, RrC33_p8, RrC3178_p3, RrC13575_p1, RrC5107_p3, RrC11503_p1, RrC2735_p1, RrC413_p1, RrC8292_p2, RrC744_p2, RrC7567_p1, RrC3833_p1, RrC302_p7, RrC2031_p5, RrC1065_p1, RrC10501_p3, RrC1184_p4, RrC11137_p1, RrC13_p11, RrC3023_p3, RrC1665_p2,
RrC7918_p3, RrC2155_p1, RrC836_p7, RrC2845_p2, RrC18542_p1, RrC3611_p1, RrC5740_p1, RrC772_p2, RrC4144_p1, RrC654_p3, RrC2106_p1, RrC748_p2, RrC12283_p2, RrC27014_p1, RrC13781_p1, RrC1372_p4, RrC2300_p5, RrC201_p5, RrC11592_p2, RrC21251_p1, RrC2993_p1, RrC3770_p4, RrC9382_p2, RrC4289_p3, RrC5604_p4,
RrC436_p6, RrC10757_p1, RrC675_p7, RrC4948_p2, RrC6520_p1, RrC7993_p1, RrC1564_p4, RrC14388_p1, RrC21667_p1, RrC1742_p3, RrC14350_p1, RrC3120_p3, RrC915_p1, RrC4393_p1, RrC4679_p3, RrC4539_p2, RrC2208_p1, RrC22249_p1, RrC11134_p2, RrC23896_p2, RrC6352_p2, RrC23771_p1, RrC2699_p2, RrC8725_p1, RrC2018_p1,
RrC936_p4, RrC17518_p2, RrC17794_p1, RrC971_p2, RrC22151_p1, RrC15824_p1, RrC12361_p1, RrC11528_p1, RrC720_p1, RrC3105_p1, RrC6058_p1, RrC2613_p5, RrC10480_p1, RrC7017_p1, RrC2243_p3, RrC11899_p2, RrC2503_p2, RrC1696_p3, RrC6810_p1, RrC135_p2, RrC1531_p5, RrC14036_p1, RrC2392_p3, RrC26088_p1, RrC11778_p2,
RrC28968_p1, RrC6291_p1, RrC1267_p3, RrC14303_p1, RrC22967_p1, RrC1389_p2, RrC4253_p1, RrC2827_p1, RrC389_p2, RrC5421_p1, RrC2674_p1, RrC327_p8, RrC11689_p1, RrC1518_p9, RrC17074_p1, RrC2778_p1, RrC1286_p2, RrC3994_p3, RrC818_p5, RrC4118_p3, RrC8740_p1, RrC7375_p1, RrC2750_p1, RrC2479_p1, RrC401_p10,
RrC2315_p3, RrC14690_p1, RrC10414_p1, RrC1019_p3, RrC9_p15, RrC3660_p1, RrC11195_p1, RrC11092_p1, RrC1725_p1, RrC265_p8, RrC257_p3, RrC1317_p1, RrC261_p4, RrC6951_p2, RrC4751_p2, RrC4252_p2, RrC5369_p2, RrC2_p15, RrC2262_p1, RrC2480_p4, RrC4450_p1, RrC703_p1, RrC6191_p1, RrC2492_p2, RrC20853_p1,
RrC3027_p4, RrC1362_p1, RrC11136_p1, RrC8102_p2, RrC3567_p2, RrC2879_p4, RrC6835_p2, RrC974_p5, RrC11220_p1, RrC699_p1, RrC14741_p2, RrC229_p3, RrC1673_p3, RrC12397_p1, RrC786_p3, RrC15651_p1, RrC444_p4, RrC1108_p4, RrC2744_p1, RrC20765_p1, RrC1750_p2, RrC1026_p1, RrC2182_p1, RrC1341_p2, RrC6612_p3,
RrC2729_p8, RrC938_p1, RrC7396_p1, RrC1103_p3, RrC3728_p3, RrC739_p2, RrC1811_p7, RrC8113_p1, RrC4924_p5, RrC2346_p4, RrC129_p1, RrC3249_p1, RrC10124_p1, RrC390_p7, RrC11718_p2, RrC12658_p1, RrC1737_p2, RrC1477_p6, RrC11260_p1, RrC241_p6, RrC146_p2, RrC4503_p2, RrC7148_p1, RrC1006_p2, RrC5230_p2,
RrC33_p9, RrC3072_p2, RrC5275_p3, RrC1259_p3, RrC3600_p1, RrC590_p6, RrC968_p7, RrC1359_p5, RrC99_p6, RrC6323_p2, RrC8978_p3, RrC4834_p2, RrC16451_p1, RrC765_p5, RrC15669_p2, RrC4965_p2, RrC1347_p3, RrC26167_p1, RrC2960_p1, RrC164_p7, RrC3851_p3, RrC11379_p1, RrC1664_p4, RrC275_p6, RrC638_p5,
RrC3802_p1, RrC9448_p1, RrC5458_p1, RrC21761_p1, RrC3556_p3, RrC68_p4, RrC9454_p2, RrC4032_p2, RrC2763_p2, RrC1822_p5, RrC7940_p2, RrC1087_p4, RrC4414_p2, RrC397_p1, RrC463_p1, RrC9299_p1, RrC127_p2, RrC28373_p1, RrC1462_p1, RrC9685_p1, RrC892_p4, RrC206_p3, RrC9097_p1, RrC18674_p1, RrC23108_p1,
RrC5408_p3, RrC2544_p2, RrC17854_p1, RrC1177_p3, RrC3553_p2, RrC563_p10, RrC13245_p1, RrC7996_p1, RrC3842_p2, RrC4714_p1, RrC7348_p2, RrC33788_p1, RrC321_p2, RrC9746_p1, RrC9949_p1, RrC3289_p2, RrC110_p15, RrC332_p3, RrC15385_p1, RrC14514_p1, RrC3255_p3, RrC8701_p2, RrC16039_p2, RrC13219_p1, RrC1853_p3,
RrC90_p1, RrC852_p3, RrC1949_p3, RrC127_p3, RrC9002_p1, RrC1060_p6, RrC450_p2, RrC2117_p3, RrC387_p3, RrC46_p4, RrC16050_p1, RrC10762_p1, RrC10932_p1, RrC19937_p1, RrC46008_p1, RrC3298_p1, RrC398_p2, RrC46_p10, RrC1870_p2, RrC8167_p1, RrC1356_p7, RrC12_p6, RrC17169_p1, RrC647_p4, RrC157_p5,
RrC457_p8, RrC1560_p5, RrC11243_p1, RrC13027_p1, RrC2770_p4, RrC18583_p1, RrC7081_p2, RrC12308_p1, RrC1123_p4, RrC3492_p1, RrC10494_p1, RrC2104_p1, RrC728_p5, RrC3359_p2, RrC5454_p1, RrC7742_p1, RrC545_p3, RrC1883_p5, RrC2272_p1, RrC6039_p1, RrC3110_p1, RrC1473_p3, RrC7190_p3, RrC1125_p4, RrC18414_p1,
RrC21817_p1, RrC9192_p1, RrC283_p8, RrC2346_p3, RrC13746_p2, RrC12888_p2, RrC4205_p1, RrC945_p1, RrC6787_p2, RrC4769_p1, RrC5885_p1, RrC13775_p1, RrC21055_p1, RrC1911_p1, RrC17225_p1, RrC9716_p1, RrC14765_p1, RrC2318_p3, RrC5023_p2, RrC8053_p2, RrC10560_p1, RrC8249_p4, RrC109_p12, RrC2109_p1, RrC6388_p1,
RrC4083_p5, RrC322_p7, RrC2503_p1, RrC4534_p3, RrC7978_p1, RrC2840_p2, RrC3856_p1, RrC5098_p1, RrC4939_p1, RrC15621_p2, RrC2737_p2, RrC26286_p1, RrC3441_p6, RrC1120_p7, RrC5634_p3, RrC1724_p6, RrC18741_p1, RrC6400_p1, RrC11143_p1, RrC1461_p1, RrC35582_p1, RrC124_p10, RrC5917_p1, RrC12599_p1, RrC71_p10,
RrC4797_p1, RrC7208_p2, RrC211_p2, RrC2121_p3, RrC8807_p1, RrC694_p3, RrC12073_p2, RrC8230_p1, RrC5172_p1, RrC2218_p5, RrC1254_p1, RrC39296_p1, RrC1477_p3, RrC8667_p2, RrC31970_p1, RrC18955_p1, RrC483_p2, RrC10951_p1, RrC173_p2, RrC8313_p1, RrC1397_p2, RrC522_p6, RrC3840_p1, RrC1431_p1, RrC9512_p1,
RrC5405_p2, RrC335_p8, RrC780_p5, RrC916_p5, RrC25171_p1, RrC4915_p1, RrC9899_p1, RrC50855_p1, RrC3923_p2, RrC2086_p2, RrC1866_p4, RrC18294_p1, RrC6464_p1, RrC2417_p5, RrC770_p3, RrC2629_p4, RrC17143_p1, RrC797_p2, RrC1904_p4, RrC22628_p1, RrC6812_p2, RrC1508_p3, RrC14685_p1, RrC10070_p1, RrC6260_p3,
RrC8107_p2, RrC4855_p2, RrC58_p2, RrC701_p7, RrC5585_p3, RrC38184_p1, RrC12957_p2, RrC31897_p1, RrC2636_p2, RrC390_p6, RrC3381_p2, RrC3536_p1, RrC864_p3, RrC3454_p2, RrC1505_p3, RrC18574_p1, RrC7049_p2, RrC3586_p4, RrC14446_p1, RrC1193_p3, RrC1611_p1, RrC5701_p1, RrC15355_p2, RrC16718_p1, RrC878_p6,
RrC387_p7, RrC1493_p3, RrC6023_p1, RrC769_p3, RrC2027_p3, RrC7185_p3, RrC701_p6, RrC18614_p1, RrC12028_p2, RrC16389_p2, RrC649_p5, RrC16316_p1, RrC7973_p1, RrC141_p8, RrC297_p2, RrC919_p2, RrC15355_p1, RrC1975_p3, RrC86_p12, RrC1651_p4, RrC15917_p1, RrC1196_p1, RrC2031_p4, RrC12366_p1, RrC5594_p3
